MapMan bin: Protein homeostasis > ubiquitin-proteasome system > 26S proteasome > 20S core particle > alpha-type components > component alpha type-5
Species: Schrenkiella parvula
Database: MapMan bin assignment (PLAZA 5.0)
Identifier: 19.2.5.1.1.5
Parent bin: Protein homeostasis > ubiquitin-proteasome system > 26S proteasome > 20S core particle > alpha-type components

Genes assigned to this bin (1):
- Sp1g40340
